Organism: Durio zibethinus
Source: MapMan bin assignment (PLAZA 5.0)

Genes assigned to this bin (7):
Duzib170G0496, Duzib106G0700, Duzib093G0492, Duzib150G0072, Duzib128G1422, Duzib106G1757, Duzib168G1926

MapMan bin: Cytoskeleton organisation > microtubular network > Kinesin microtubule-based motor protein activities > motor protein (Kinesin-5)
Identifier: 20.1.3.4
Parent bin: Cytoskeleton organisation > microtubular network > Kinesin microtubule-based motor protein activities
